Cellular respiration > oxidative phosphorylation > NADH dehydrogenase complex > proton translocation (module P)
Cyanidioschyzon merolae, MapMan bin assignment (Mercator4 X4, Ensembl Plants 39)

Identifier: 2.4.1.3
Parent bin: Cellular respiration > oxidative phosphorylation > NADH dehydrogenase complex
Child terms with annotated genes: Cellular respiration > oxidative phosphorylation > NADH dehydrogenase complex > proton translocation (module P) > ND1/NQO8 component (1); Cellular respiration > oxidative phosphorylation > NADH dehydrogenase complex > proton translocation (module P) > ND2/NQO14 component (1); Cellular respiration > oxidative phosphorylation > NADH dehydrogenase complex > proton translocation (module P) > ND3/NQO7 component (1); Cellular respiration > oxidative phosphorylation > NADH dehydrogenase complex > proton translocation (module P) > ND4/NQO13 component (1); Cellular respiration > oxidative phosphorylation > NADH dehydrogenase complex > proton translocation (module P) > ND4L/NQO11 component (1); Cellular respiration > oxidative phosphorylation > NADH dehydrogenase complex > proton translocation (module P) > ND5/NQO12 component (1); Cellular respiration > oxidative phosphorylation > NADH dehydrogenase complex > proton translocation (module P) > ND6/NQO10 component (1)

Cellular respiration > oxidative phosphorylation > NADH dehydrogenase complex > proton translocation (module P) > ND1/NQO8 component (1):
- nad1

Cellular respiration > oxidative phosphorylation > NADH dehydrogenase complex > proton translocation (module P) > ND2/NQO14 component (1):
- nad2

Cellular respiration > oxidative phosphorylation > NADH dehydrogenase complex > proton translocation (module P) > ND3/NQO7 component (1):
nad3

Cellular respiration > oxidative phosphorylation > NADH dehydrogenase complex > proton translocation (module P) > ND4/NQO13 component (1):
- nad4

Cellular respiration > oxidative phosphorylation > NADH dehydrogenase complex > proton translocation (module P) > ND4L/NQO11 component (1):
- nad4L

Cellular respiration > oxidative phosphorylation > NADH dehydrogenase complex > proton translocation (module P) > ND5/NQO12 component (1):
nad5

Cellular respiration > oxidative phosphorylation > NADH dehydrogenase complex > proton translocation (module P) > ND6/NQO10 component (1):
nad6
